# Alanine, aspartate and glutamate metabolism - Halarcobacter anaerophilus
KEGG pathway aana00250
Organism: Halarcobacter anaerophilus (Prokaryotes > Bacteria > Campylobacterota > Halarcobacter)
Projected from a reference pathway through KEGG orthologs, so not all of it need apply to this organism.
Class: Metabolism > Amino acid metabolism

Reactions
Succinate semialdehyde => Succinate. Succinate semialdehyde + NAD+ + H2O <=> Succinate + NADH + H+ (R00713, EC 1.2.1.16). Catalysed by succinate-semialdehyde dehydrogenase / glutarate-semialdehyde dehydrogenase: AANAER_2190.
Succinate semialdehyde => Succinate. Succinate semialdehyde + NADP+ + H2O <=> Succinate + NADPH + H+ (R00714, EC 1.2.1.16, 1.2.1.79). Catalysed by succinate-semialdehyde dehydrogenase / glutarate-semialdehyde dehydrogenase: AANAER_2190.
L-Glutamate <=> Ammonia + 2-Oxoglutarate. L-Glutamate + NAD+ + H2O <=> 2-Oxoglutarate + Ammonia + NADH + H+ (R00243, EC 1.4.1.2). Catalysed by glutamate dehydrogenase: gdh2 (AANAER_1066).
L-Glutamate <=> Ammonia + 2-Oxoglutarate. L-Glutamate + NADP+ + H2O <=> 2-Oxoglutarate + Ammonia + NADPH + H+ (R00248, EC 1.4.1.13). Catalysed by glutamate synthase (NADPH) large chain: gltB (AANAER_2081); glutamate synthase (NADPH) small chain: gltD (AANAER_2080).
L-Glutamine + 2-Oxoglutarate => L-Glutamate. 2 L-Glutamate + NADP+ <=> L-Glutamine + 2-Oxoglutarate + NADPH + H+ (R00114, EC 1.4.1.13). Catalysed by glutamate synthase (NADPH) large chain: gltB; glutamate synthase (NADPH) small chain: gltD.
L-Glutamate => L-Glutamine. ATP + L-Glutamate + Ammonia <=> ADP + Orthophosphate + L-Glutamine (R00253, EC 6.3.1.2). Catalysed by glutamine synthetase: glnA (AANAER_2505).
L-Glutamine => Ammonia + L-Glutamate. L-Glutamine + H2O <=> L-Glutamate + Ammonia (R00256, EC 3.5.1.2, 6.3.5.5). Catalysed by carbamoyl-phosphate synthase large subunit: carB (AANAER_1225); carbamoyl-phosphate synthase small subunit: carA (AANAER_0235); phosphoribosylformylglycinamidine synthase subunit PurQ / glutaminase: purQ (AANAER_0350).
L-Glutamine => Carbamoyl phosphate. 2 ATP + L-Glutamine + HCO3- + H2O <=> 2 ADP + Orthophosphate + L-Glutamate + Carbamoyl phosphate (R00575, EC 6.3.5.5). Catalysed by carbamoyl-phosphate synthase large subunit: carB; carbamoyl-phosphate synthase small subunit: carA.
2-Oxoglutaramate => 2-Oxoglutarate. 2-Oxoglutaramate + H2O <=> 2-Oxoglutarate + Ammonia (R00269, EC 3.5.1.3). Catalysed by omega-amidase: AANAER_0132.
L-Glutamine => D-Glucosamine 6-phosphate. L-Glutamine + D-Fructose 6-phosphate <=> L-Glutamate + D-Glucosamine 6-phosphate (R00768, EC 2.6.1.16). Catalysed by glutamine---fructose-6-phosphate transaminase (isomerizing): glmS (AANAER_0621).
L-Glutamine => 5-Phosphoribosylamine. 5-Phosphoribosylamine + Diphosphate + L-Glutamate <=> L-Glutamine + 5-Phospho-alpha-D-ribose 1-diphosphate + H2O (R01072, EC 2.4.2.14). Catalysed by amidophosphoribosyltransferase: purF (AANAER_0399).
(S)-1-Pyrroline-5-carboxylate <=> L-Glutamate. (S)-1-Pyrroline-5-carboxylate + NAD+ + 2 H2O <=> L-Glutamate + NADH + H+ (R00707, EC 1.2.1.88). Catalysed by RHH-type transcriptional regulator, proline utilization regulon repressor / proline dehydrogenase / delta 1-pyrroline-5-carboxylate dehydrogenase: putA (AANAER_2109).
(S)-1-Pyrroline-5-carboxylate <=> L-Glutamate. (S)-1-Pyrroline-5-carboxylate + NADP+ + 2 H2O <=> L-Glutamate + NADPH + H+ (R00708, EC 1.2.1.88). Catalysed by RHH-type transcriptional regulator, proline utilization regulon repressor / proline dehydrogenase / delta 1-pyrroline-5-carboxylate dehydrogenase: putA.
Pyruvate => L-Alanine. L-Alanine + NAD+ + H2O <=> Pyruvate + Ammonia + NADH + H+ (R00396, EC 1.4.1.1). Catalysed by alanine dehydrogenase: AANAER_2552.
2-Oxosuccinamate => Oxaloacetate. 2-Oxosuccinamate + H2O <=> Oxaloacetate + Ammonia (R00348, EC 3.5.1.3). Catalysed by omega-amidase: AANAER_0132.
L-Aspartate <=> Oxaloacetate. L-Aspartate + 2-Oxoglutarate <=> Oxaloacetate + L-Glutamate (R00355, EC 2.6.1.1). Catalysed by aspartate aminotransferase: aspB (AANAER_1868).
L-Aspartate => Oxaloacetate. L-Aspartate + H2O + Oxygen <=> Oxaloacetate + Ammonia + Hydrogen peroxide (R00357, EC 1.4.3.16). Catalysed by L-aspartate oxidase: nadB (AANAER_1865).
L-Asparagine => L-Aspartate. L-Asparagine + H2O <=> L-Aspartate + Ammonia (R00485, EC 3.5.1.1). Catalysed by L-asparaginase: ansB (AANAER_0389), AANAER_1047.
L-Aspartate => Fumarate. L-Aspartate <=> Fumarate + Ammonia (R00490, EC 4.3.1.1). Catalysed by aspartate ammonia-lyase: aspA (AANAER_0391).
L-Aspartate <=> D-Aspartate (R00491, EC 5.1.1.13). Catalysed by aspartate racemase: AANAER_0206, AANAER_2449.
L-Aspartate <=> L-Asparagine. ATP + L-Aspartate + L-Glutamine + H2O <=> AMP + Diphosphate + L-Asparagine + L-Glutamate (R00578, EC 6.3.5.4). Catalysed by asparagine synthase (glutamine-hydrolysing): asnB (AANAER_0162).
L-Aspartate => N6-(1,2-Dicarboxyethyl)-AMP. GTP + IMP + L-Aspartate <=> GDP + Orthophosphate + N6-(1,2-Dicarboxyethyl)-AMP (R01135, EC 6.3.4.4). Catalysed by adenylosuccinate synthase: purA (AANAER_0233).
N6-(1,2-Dicarboxyethyl)-AMP => Fumarate. N6-(1,2-Dicarboxyethyl)-AMP <=> Fumarate + AMP (R01083, EC 4.3.2.2). Catalysed by adenylosuccinate lyase: purB (AANAER_0120).
L-Aspartate => N-Carbamoyl-L-aspartate. Carbamoyl phosphate + L-Aspartate <=> Orthophosphate + N-Carbamoyl-L-aspartate (R01397, EC 2.1.3.2). Catalysed by aspartate carbamoyltransferase catalytic subunit: pyrB (AANAER_2607).
L-Aspartate => N-(L-Arginino)succinate. ATP + L-Citrulline + L-Aspartate <=> AMP + Diphosphate + N-(L-Arginino)succinate (R01954, EC 6.3.4.5). Catalysed by argininosuccinate synthase: argG (AANAER_1432).
N-(L-Arginino)succinate => Fumarate. N-(L-Arginino)succinate <=> Fumarate + L-Arginine (R01086, EC 4.3.2.1). Catalysed by argininosuccinate lyase: argH (AANAER_0836).

Compounds on the reference map, across all species
Ammonia; Pyruvate; L-Glutamate; 2-Oxoglutarate; Oxaloacetate; L-Alanine; Succinate; L-Aspartate; L-Glutamine; Fumarate; L-Asparagine; Citrate; Carbamoyl phosphate; Succinate semialdehyde; 4-Aminobutanoate; D-Glucosamine 6-phosphate; D-Aspartate; N-Carbamoyl-L-aspartate; 2-Oxoglutaramate; N-Acetyl-L-aspartate; 2-Oxosuccinamate; 5-Phosphoribosylamine; N-(L-Arginino)succinate; N6-(1,2-Dicarboxyethyl)-AMP; (S)-1-Pyrroline-5-carboxylate; N-Acetylaspartylglutamate; beta-Citryl-L-glutamate; N-Acetylaspartylglutamylglutamate

Related pathways
Glycolysis / Gluconeogenesis; Citrate cycle (TCA cycle); Arginine biosynthesis; Purine metabolism; Pyrimidine metabolism; Glycine, serine and threonine metabolism; Monobactam biosynthesis; Lysine biosynthesis; Arginine and proline metabolism; Histidine metabolism; beta-Alanine metabolism; Cyanoamino acid metabolism; D-Amino acid metabolism; Glutathione metabolism; Amino sugar and nucleotide sugar metabolism; Pyruvate metabolism; Glyoxylate and dicarboxylate metabolism; Butanoate metabolism; C5-Branched dibasic acid metabolism; Nicotinate and nicotinamide metabolism; Pantothenate and CoA biosynthesis; Porphyrin metabolism; Nitrogen metabolism
